MapMan bin: Protein modification > phosphorylation > TKL protein kinase superfamily > protein kinase (Extensin)
Species: Arabidopsis thaliana
Database: MapMan bin assignment (MapMan store resource 532)
Identifier: 18.4.1.18
Parent bin: Protein modification > phosphorylation > TKL protein kinase superfamily

Genes assigned to this bin (5):
- AT1G54820 (Protein kinase superfamily protein)
- AT3G58690 (Protein kinase superfamily protein)
- AT5G56890 (Protein kinase superfamily protein)
- ALE2 (Protein kinase superfamily protein)
- AT4G02010 (Protein kinase superfamily protein)
